Organism: Cucumis sativus L.
Source: MapMan bin assignment (PLAZA 5.0)

Genes assigned to this bin (37):
CsaV3_3G048040, CsaV3_7G027800, CsaV3_3G033170, CsaV3_3G022760, CsaV3_6G015740, CsaV3_7G006000, CsaV3_1G039660, CsaV3_6G028600, CsaV3_3G042870, CsaV3_6G040420, CsaV3_6G005370, CsaV3_7G001310, CsaV3_2G008020, CsaV3_2G009250, CsaV3_1G012360, CsaV3_4G035610, CsaV3_3G036810, CsaV3_6G050160, CsaV3_3G000460, CsaV3_1G008440, CsaV3_6G013530, CsaV3_5G033030, CsaV3_1G007070, CsaV3_1G028500, CsaV3_6G051210,
CsaV3_1G001590, CsaV3_6G046060, CsaV3_3G011250, CsaV3_3G013030, CsaV3_5G027080, CsaV3_6G048590, CsaV3_1G001070, CsaV3_3G042380, CsaV3_1G032940, CsaV3_1G010200, CsaV3_3G046160, CsaV3_6G015160

MapMan bin: Protein modification > phosphorylation > TKL protein kinase superfamily > protein kinase (MAP3K-RAF)
Identifier: 18.4.1.30
Parent bin: Protein modification > phosphorylation > TKL protein kinase superfamily
